Organism: Tsuneonella dongtanensis. Proteins placed by automatic annotation (unreviewed entries).

Sub-pathway: L-homocysteine from O-succinyl-L-homoserine
Step 1 of 1. Genes: metZ (A6F68_01258, A0A1B2ACJ7)
  O-succinyl-L-homoserine + hydrogen sulfide = L-homocysteine + succinate [RHEA:27826]

Sub-pathway: L-homoserine from L-aspartate
Step 1 of 3: aspartate kinase (EC 2.7.2.4). Genes: ask (A6F68_00774, A0A1B2AAV1)
  L-aspartate + ATP = 4-phospho-L-aspartate + ADP [RHEA:23776]
Step 2 of 3: aspartate-semialdehyde dehydrogenase (EC 1.2.1.11). Genes: asd2 (A6F68_02390, A0A1B2AFF9)
  L-aspartate 4-semialdehyde + phosphate + NADP(+) = 4-phospho-L-aspartate + NADPH + H(+) [RHEA:24284]

Sub-pathway: O-acetyl-L-homoserine from L-homoserine
Step 1 of 1: homoserine O-acetyltransferase (EC 2.3.1.31). Genes: metX (A6F68_00752, A0A1B2AB00)
  L-homoserine + acetyl-CoA = O-acetyl-L-homoserine + CoA [RHEA:13701]

Not placed at a step:
Other members. Genes: hom (A6F68_00593, A0A1B2AAF9)

Pathway: L-methionine biosynthesis via de novo pathway (amino-acid biosynthesis) in Tsuneonella dongtanensis.
